Pathway: Isoquinoline alkaloid biosynthesis - Stenella coeruleoalba (striped dolphin)
KEGG pathway scoo00950
Organism: Stenella coeruleoalba (striped dolphin)
The steps and any description are KEGG's general ones. This genome's genes are matched to them by orthology.
Only part of this genome's gene assignments is listed here.
Class: Metabolism > Biosynthesis of other secondary metabolites

[Reactions]
- Dopamine => 3,4-Dihydroxyphenylacetaldehyde. Dopamine + H2O + Oxygen <=> 3,4-Dihydroxyphenylacetaldehyde + Ammonia + Hydrogen peroxide (R04300, EC 1.4.3.21). Catalysed by primary-amine oxidase: AOC2 (307177868), AOC3 (307178005).
- L-Tyrosine => 3-(4-Hydroxyphenyl)pyruvate. L-Tyrosine + 2-Oxoglutarate <=> 3-(4-Hydroxyphenyl)pyruvate + L-Glutamate (R00734, EC 2.6.1.1, 2.6.1.5). Catalysed by tyrosine aminotransferase: TAT (307178765); aspartate aminotransferase, mitochondrial: GOT2 (307178256).
- L-Tyrosine => 3,4-Dihydroxy-L-phenylalanine. L-Tyrosine + Tetrahydrobiopterin + Oxygen <=> 3,4-Dihydroxy-L-phenylalanine + 4a-Hydroxytetrahydrobiopterin (R07212, EC 1.14.16.2). Catalysed by tyrosine 3-monooxygenase: TH (307190462).
